Galactose metabolism - Parus major (Great Tit)
KEGG pathway pmaj00052
Organism: Parus major (Great Tit) (Eukaryotes > Animals > Birds > Passeriformes)
Genes are placed on KEGG's reference pathway by orthology. The organism may not use every step.
Class: Metabolism > Carbohydrate metabolism

[Galactose degradation, Leloir pathway, galactose => alpha-D-glucose-1P (module M00632, complete in this genome)]
1) D-Galactose <=> alpha-D-Galactose (R10619, EC 5.1.3.3). Catalysed by aldose 1-epimerase: GALM (107202195).
2) alpha-D-Galactose => alpha-D-Galactose 1-phosphate. ATP + alpha-D-Galactose <=> ADP + alpha-D-Galactose 1-phosphate (R01092, EC 2.7.1.6). Catalysed by galactokinase: GALK1 (107212405).
3) alpha-D-Galactose 1-phosphate + UDP-glucose <=> UDP-alpha-D-galactose + D-Glucose 1-phosphate. UDP-glucose + alpha-D-Galactose 1-phosphate <=> D-Glucose 1-phosphate + UDP-alpha-D-galactose (R00955, EC 2.7.7.12). Catalysed by UDPglucose--hexose-1-phosphate uridylyltransferase: GALT (107198180).
4) UDP-alpha-D-galactose <=> UDP-glucose. UDP-glucose <=> UDP-alpha-D-galactose (R00291, EC 5.1.3.2). Catalysed by UDP-glucose 4-epimerase: GALE (107214262).

[Further reactions]
D-Galactose <=> Galactitol. D-Galactose + NADH + H+ <=> Galactitol + NAD+ (R01093, EC 1.1.1.21). Catalysed by aldehyde reductase: 107204385, 107204386, 107204387, 107204388, 107204389, 107204566.
D-Tagatose 6-phosphate <=> D-Tagatose 1,6-bisphosphate. D-Tagatose 6-phosphate + ATP <=> D-Tagatose 1,6-bisphosphate + ADP (R03236, EC 2.7.1.11). Catalysed by 6-phosphofructokinase 1: PFKM (107198736), PFKP (107200057), PFKL (107209064).
D-Tagatose 6-phosphate <=> D-Tagatose 1,6-bisphosphate. CTP + D-Tagatose 6-phosphate <=> CDP + D-Tagatose 1,6-bisphosphate (R03237, EC 2.7.1.11). Catalysed by 6-phosphofructokinase 1: PFKM, PFKP, PFKL.
D-Tagatose 6-phosphate <=> D-Tagatose 1,6-bisphosphate. UTP + D-Tagatose 6-phosphate <=> UDP + D-Tagatose 1,6-bisphosphate (R03238, EC 2.7.1.11). Catalysed by 6-phosphofructokinase 1: PFKM, PFKP, PFKL.
D-Tagatose 6-phosphate <=> D-Tagatose 1,6-bisphosphate. ITP + D-Tagatose 6-phosphate <=> IDP + D-Tagatose 1,6-bisphosphate (R03239, EC 2.7.1.11). Catalysed by 6-phosphofructokinase 1: PFKM, PFKP, PFKL.
D-Galactose <=> Galactitol. D-Galactose + NADPH + H+ <=> Galactitol + NADP+ (R01095, EC 1.1.1.21). Catalysed by aldehyde reductase: 107204385, 107204386, 107204387, 107204388, 107204389, 107204566.
UDP-alpha-D-galactose => Lactose. UDP-alpha-D-galactose + D-Glucose <=> UDP + Lactose (R00503, EC 2.4.1.22). Catalysed by beta-1,4-galactosyltransferase 1: B4GALT1 (107198186); beta-1,4-galactosyltransferase 2: B4GALT2 (107208264).
Lactose => alpha-D-Glucose + D-Galactose. Lactose + H2O <=> alpha-D-Glucose + D-Galactose (R01678, EC 3.2.1.108, 3.2.1.23). Catalysed by lactase-phlorizin hydrolase: LCT (107207677); beta-galactosidase: GLB1 (107200231).
alpha-D-Glucose <=> alpha-D-Glucose 6-phosphate. ATP + alpha-D-Glucose <=> ADP + alpha-D-Glucose 6-phosphate (R01786, EC 2.7.1.1, 2.7.1.2). Catalysed by hexokinase: 107206912, 107206960, HK3 (107210802), 107213868; glucokinase: GCK (107213875).
alpha-D-Glucose 6-phosphate <=> alpha-D-Glucose. alpha-D-Glucose 6-phosphate + H2O <=> alpha-D-Glucose + Orthophosphate (R01788, EC 3.1.3.9). Catalysed by glucose-6-phosphatase: G6PC3 (107199063), G6PC2 (107207353), G6PC1 (107215190).
alpha-D-Galactosyl-(1->3)-1D-myo-inositol <=> D-Galactose + myo-Inositol. alpha-D-Galactosyl-(1->3)-1D-myo-inositol + H2O <=> myo-Inositol + D-Galactose (R01194, EC 3.2.1.22). Catalysed by alpha-galactosidase: GLA (107203972).
Raffinose => Sucrose. Raffinose + H2O <=> D-Galactose + Sucrose (R01103, EC 3.2.1.22). Catalysed by alpha-galactosidase: GLA.
Sucrose => D-Glucose + D-Fructose. Sucrose + H2O <=> D-Fructose + D-Glucose (R00801, EC 3.2.1.20). Catalysed by alpha-glucosidase: 107204742; maltase-glucoamylase: 107198914, SI (107208530); lysosomal alpha-glucosidase: 107211160, GAA (107212383); neutral alpha-glucosidase C: GANC (107205837).
Melibiose => D-Galactose + D-Glucose. Melibiose + H2O <=> D-Galactose + D-Glucose (R01101, EC 3.2.1.22). Catalysed by alpha-galactosidase: GLA.
Stachyose => D-Galactose + Raffinose. Stachyose + H2O <=> Raffinose + D-Galactose (R03634, EC 3.2.1.22). Catalysed by alpha-galactosidase: GLA.
D-Gal alpha 1->6D-Gal alpha 1->6D-Glucose => Melibiose + D-Galactose. D-Gal alpha 1->6D-Gal alpha 1->6D-Glucose + H2O <=> D-Galactose + Melibiose (R05549, EC 3.2.1.22). Catalysed by alpha-galactosidase: GLA.
D-Glucose 1-phosphate <=> UDP-glucose. UTP + D-Glucose 1-phosphate <=> Diphosphate + UDP-glucose (R00289, EC 2.7.7.9). Catalysed by UTP--glucose-1-phosphate uridylyltransferase: UGP2 (107201748).
D-Glucose 1-phosphate <=> alpha-D-Glucose 6-phosphate (R00959, EC 5.4.2.2). Catalysed by phosphoglucomutase: PGM1 (107208365); phosphoglucomutase / phosphopentomutase: PGM2 (107203016).
3-beta-D-Galactosyl-sn-glycerol <=> Glycerol + D-Galactose. 3-beta-D-Galactosyl-sn-glycerol + H2O <=> D-Galactose + Glycerol (R01104, EC 3.2.1.22). Catalysed by alpha-galactosidase: GLA.
Epimelibiose <=> D-Mannose + D-Galactose. Epimelibiose + H2O <=> D-Mannose + D-Galactose (R01329, EC 3.2.1.22). Catalysed by alpha-galactosidase: GLA.
Melibiitol <=> D-Sorbitol + D-Galactose. Melibiitol + H2O <=> D-Sorbitol + D-Galactose (R02926, EC 3.2.1.22). Catalysed by alpha-galactosidase: GLA.

[Compounds on the reference map, across all species]
UDP-glucose; D-Glucose; UDP-alpha-D-galactose; D-Fructose 6-phosphate; Sucrose; D-Fructose; D-Glucose 1-phosphate; Glycerone phosphate; Glycerol; D-Glyceraldehyde 3-phosphate; D-Galactose; myo-Inositol; D-Mannose; Lactose; alpha-D-Glucose; alpha-D-Galactose 1-phosphate; Raffinose; D-Glyceraldehyde; alpha-D-Glucose 6-phosphate; D-Sorbitol; D-Tagatose; D-Galactonate; alpha-D-Galactose; D-Tagatose 6-phosphate; D-Galactose 6-phosphate; N-Acetyl-D-galactosamine; 2-Dehydro-3-deoxy-D-galactonate; alpha-D-Galactosyl-(1->3)-1D-myo-inositol; 2-Dehydro-3-deoxy-6-phospho-D-galactonate; Stachyose; Galactitol; D-Galactosamine; D-Galactono-1,5-lactone; D-Galactono-1,4-lactone; UDP-alpha-D-galactofuranose; D-Tagatose 1,6-bisphosphate; Lactose 6'-phosphate; Melibiitol; Epimelibiose; 3-beta-D-Galactosyl-sn-glycerol; Melibiose; D-Gal alpha 1->6D-Gal alpha 1->6D-Glucose; Galactan; Galactitol 1-phosphate; N-Acetyl-D-galactosamine 6-phosphate; D-Galactosamine 6-phosphate

[Modules complete in this genome]
Galactose degradation, Leloir pathway, galactose => alpha-D-glucose-1P (M00632)
UDP-Gal biosynthesis, Gal => UDP-Gal (M00554)

[Related pathways]
Glycolysis / Gluconeogenesis; Pentose phosphate pathway; Pentose and glucuronate interconversions; Fructose and mannose metabolism; Amino sugar and nucleotide sugar metabolism
